Organism: Triticum dicoccoides

Inferred computationally, by protein orthology, from the curated rice pathway; names of forms and residue numbers follow that pathway's proteins.

Steps in order:

Step 1: alpha,alpha-trehalase
Reaction: H2O + alpha,alpha'-trehalose → 2 beta-D-glucose
Compartment: cytosol
Catalyst: Homologues of trehalase (LOC_OS10G37660), alpha,alpha-trehalase activity (EC 3.2.1.28)
Where:
  beta-D-glucose = D-glucopyranose
  Homologues of trehalase (LOC_OS10G37660) = any of LOC119336275, LOC119271968
Followed by: step 2

Step 2: Glucokinase
Reaction: beta-D-glucose + ATP → beta-D-glucose-6-phosphate + ADP + H+
Compartment: cytosol
Catalyst: glucokinase, glucokinase activity (EC 2.7.1.2)
Where:
  glucokinase = any of Homologues of hexokinase 3 (LOC_OS01G71320), Homologues of HXK10, TRIDC2BG000470
  Homologues of hexokinase 3 (LOC_OS01G71320) = any of LOC119270411, LOC119278550
  Homologues of HXK10 = any of LOC119306918, LOC119298323

Genes (7): LOC119270411, LOC119271968, LOC119278550, LOC119298323, LOC119306918, LOC119336275, TRIDC2BG000470

Name of the pathway: Trehalose degradation II
Plant Reactome R-TDI-1119601; GO: trehalose catabolic process (GO:0005993)

Parent pathway: Carbohydrate metabolism